GDP-alpha-D-mannose biosynthesis in Diutina rugosa

Class: Nucleotide-sugar biosynthesis. Proteins placed by automatic annotation (unreviewed entries).

Sub-pathway: alpha-D-mannose 1-phosphate from D-fructose 6-phosphate
Step 1 of 2: mannose-6-phosphate isomerase (EC 5.3.1.8). Genes: DIURU_001877 (A0A642UZ46)
  D-mannose 6-phosphate = D-fructose 6-phosphate [RHEA:12356]
Step 2 of 2: phosphomannomutase (EC 5.4.2.8). Genes: DIURU_001134 (A0A642UUZ0)
  alpha-D-mannose 1-phosphate = D-mannose 6-phosphate [RHEA:11140]

Sub-pathway: GDP-alpha-D-mannose from alpha-D-mannose 1-phosphate (GTP route)
Step 1 of 1: mannose-1-phosphate guanylyltransferase (EC 2.7.7.13). Genes: DIURU_002015 (A0A642URK3)
  alpha-D-mannose 1-phosphate + GTP + H(+) = GDP-alpha-D-mannose + diphosphate [RHEA:15229]
